Sulfate assimilation in Penicillium antarcticum

Class: Sulfur metabolism. Proteins placed by automatic annotation (unreviewed entries).

Member: adenylyl-sulfate kinase (EC 2.7.1.25); sulfate adenylyltransferase (EC 2.7.7.4). Genes: MET3 (PENANT_c031G05059, A0A1V6PV15)
  adenosine 5'-phosphosulfate + ATP = 3'-phosphoadenylyl sulfate + ADP + H(+) [RHEA:24152]
  sulfate + ATP + H(+) = adenosine 5'-phosphosulfate + diphosphate [RHEA:18133]
